# Photosynthesis > photophosphorylation > photosystem II > PS-II complex > reaction center complex > component CP47/PsbB

Organism: Lotus japonicus
Source: MapMan bin assignment (PLAZA 5.0)

Genes assigned to this bin (1):
- LjContig00318g0016009

Identifier: 1.1.1.2.1.3
Parent bin: Photosynthesis > photophosphorylation > photosystem II > PS-II complex > reaction center complex
